Propanoate metabolism in Paeniclostridium sordellii SSCC32135
Subsystem of AGORA2 Paeniclostridium sordellii SSCC32135, a genome-scale metabolic model of Paeniclostridium sordellii SSCC32135, version 2.01. It holds 10 reactions and 8 genes.
Reactions are grouped by the subsystem they have in other AGORA2 strains.

- Acetoacetate + ATP + CoA → Acetoacetyl-CoA + AMP + Diphosphate in the cytoplasm. Acetoacetyl Coenzyme A:Acetate Coa-Transferase (EC 6.2.1.16), encoded by Paeniclostridium_sordellii_SSCC32135__.RAST.CDS.3341 or (unknown gene and (Paeniclostridium_sordellii_SSCC32135__.RAST.CDS.3341 or Paeniclostridium_sordellii_SSCC32135__.RAST.CDS.1804)).
- Succinyl-CoA ⇌ (R)-methylmalonyl-CoA(5-) in the cytoplasm. Methylmalonyl-CoA mutase (EC 5.4.99.2), encoded by Paeniclostridium_sordellii_SSCC32135__.RAST.CDS.853.
- (R)-methylmalonyl-CoA(5-) ⇌ (S)-methylmalonyl-CoA(5-) in the cytoplasm. methylmalonyl-CoA epimerase (EC 5.1.99.1), encoded by Paeniclostridium_sordellii_SSCC32135__.RAST.CDS.856.
- 2-Oxobutanoate + CoA → Formate + Propanoyl-CoA in the cytoplasm. 2-Oxobutanoate formate lyase (EC 2.3.1.54), encoded by Paeniclostridium_sordellii_SSCC32135__.RAST.CDS.769 or Paeniclostridium_sordellii_SSCC32135__.RAST.CDS.2170 or Paeniclostridium_sordellii_SSCC32135__.RAST.CDS.2820.
- H2O + Oxaloacetate + Propanoyl-CoA → 2-methylcitrate(3-) + CoA + H+ in the cytoplasm. 2-Methylcitrate Synthase (EC 2.3.3.5), no gene assigned.
- 2-methylcitrate(3-) → (Z)-but-2-ene-1,2,3-tricarboxylate + H2O in the cytoplasm. 2-methylcitrate dehydratase (EC 4.2.1.79), no gene assigned.
- (Z)-but-2-ene-1,2,3-tricarboxylate + H2O ⇌ (2S,3R)-3-hydroxybutane-1,2,3-tricarboxylate in the cytoplasm. 2-Methylisocitrate Dehydratase (EC 4.2.1.99), no gene assigned.
- (2S,3R)-3-hydroxybutane-1,2,3-tricarboxylate ⇌ Pyruvate + Succinate in the cytoplasm. methylisocitrate lyase (EC 4.1.3.30), no gene assigned.
- phosphate + Propanoyl-CoA → CoA + Propanoyl phosphate in the cytoplasm. Phosphate acetyltransferase (EC 2.3.1.8), no gene assigned.
- ADP + Propanoyl phosphate ⇌ ATP + Propionate in the cytoplasm. Propionate kinase (EC 2.7.2.1), encoded by Paeniclostridium_sordellii_SSCC32135__.RAST.CDS.1670.